One subsystem of EMBL GEMs Balneatrix alpica DSM 16621, a genome-scale metabolic model of Balneatrix alpica DSM 16621: 3 reactions and 4 genes.
The model file names no subsystems; reactions are grouped by the subsystem or pathway that their identifiers have in BiGG, VMH, KEGG or MetaCyc, so a group may be only a fragment of its pathway.

- Glycolate + O2 → Glyoxylate + Hydrogen peroxide in the cytosol. Glycolate oxidase (EC 1.1.3.15), encoded by WP_027313572.1.
- Glyoxylate + H2O + NAD+ → 2 H+ + NADH + Oxalate in the cytosol. Glyoxylate oxidase, encoded by WP_027313427.1 or WP_051527532.1.
- Glyoxylate + H2O + O2 → H+ + Hydrogen peroxide + Oxalate in the cytosol. Glyoxylate dehydrogenase (EC 1.2.3.5), encoded by WP_027311420.1.

Genes: WP_027313427.1, WP_051527532.1, WP_027311420.1, WP_027313572.1

Subsystem: Glyoxylate and dicarboxylate metabolism